Redox homeostasis > enzymatic reactive oxygen scavenging > superoxide dismutase activities > manganese superoxide dismutase (MSD)
Ceratophyllum demersum, MapMan bin assignment (PLAZA 5.0)

Identifier: 10.2.1.2
Parent bin: Redox homeostasis > enzymatic reactive oxygen scavenging > superoxide dismutase activities

Genes assigned to this bin (1):
- CDE06G1288
